Anaplerotic Reactions in Mucilaginibacter polytrichastri RG4 7
Subsystem of EMBL GEMs Mucilaginibacter polytrichastri RG4 7, a genome-scale metabolic model of Mucilaginibacter polytrichastri RG4 7. It holds 4 reactions and 5 genes.
The model file names no subsystems; reactions are grouped by the subsystem or pathway that their identifiers have in BiGG, VMH, KEGG or MetaCyc, so a group may be only a fragment of its pathway.

1. Malic enzyme (NADP) (ME2), EC 1.1.1.40
   L-Malate + NADP+ => CO2 + NADPH + Pyruvate  (cytosol)
   Genes: WP_074492628.1

2. Inorganic diphosphatase (PPA), EC 3.6.1.1
   H2O + Diphosphate => H+ + 2 Phosphate  (cytosol)
   Genes: WP_074488171.1 or WP_074489736.1 or WP_074490473.1

3. Inorganic triphosphatase (PPA2), EC 3.6.1.25
   H2O + Inorganic triphosphate => H+ + Phosphate + Diphosphate  (cytosol)
   Genes: WP_074489736.1 or WP_074490473.1

4. Phosphoenolpyruvate carboxylase (PPC), EC 4.1.1.31
   CO2 + H2O + Phosphoenolpyruvate => H+ + Oxaloacetate + Phosphate  (cytosol)
   Genes: WP_074489023.1

Genes: WP_074492628.1, WP_074488171.1, WP_074489736.1, WP_074490473.1, WP_074489023.1